L-threonine biosynthesis in Pseudomonas tritici

Class: Amino-acid biosynthesis. Proteins placed by automatic annotation (unreviewed entries).

Sub-pathway: L-threonine from L-aspartate
Step 1 of 5: aspartate kinase (EC 2.7.2.4). Genes: HU722_0022660 (A0A8H9YMW3)
  L-aspartate + ATP = 4-phospho-L-aspartate + ADP [RHEA:23776]
Step 2 of 5: aspartate-semialdehyde dehydrogenase (EC 1.2.1.11). Genes: asd (HU722_0019435, A0A8H9Z478)
  L-aspartate 4-semialdehyde + phosphate + NADP(+) = 4-phospho-L-aspartate + NADPH + H(+) [RHEA:24284]
Step 3 of 5: homoserine dehydrogenase (EC 1.1.1.3). Genes: HU722_0023885 (A0A8H9YNB7)
  L-homoserine + NAD(+) = L-aspartate 4-semialdehyde + NADH + H(+) [RHEA:15757]
Step 4 of 5: homoserine kinase (EC 2.7.1.39). Genes: thrB (HU722_0001395, A0A8H9YWI3)
  L-homoserine + ATP = O-phospho-L-homoserine + ADP + H(+) [RHEA:13985]
Step 5 of 5: threonine synthase (EC 4.2.3.1). Genes: thrC (HU722_0023880, A0A8H9YM28)
  O-phospho-L-homoserine + H2O = L-threonine + phosphate [RHEA:10840]
